Selenocysteinyl-tRNA(Sec) biosynthesis in Streptomyces triticagri

Class: Aminoacyl-tRNA biosynthesis. Proteins placed by automatic annotation (unreviewed entries).

Sub-pathway: L-seryl-tRNA(Sec) from L-serine and tRNA(Sec)
Step 1 of 1: serine--tRNA ligase (EC 6.1.1.11). Genes: serS (DY218_29020, A0A372LX05)
  tRNA(Ser) + L-serine + ATP = L-seryl-tRNA(Ser) + AMP + diphosphate + H(+) [RHEA:12292]
  tRNA(Sec) + L-serine + ATP = L-seryl-tRNA(Sec) + AMP + diphosphate + H(+) [RHEA:42580]
